One subsystem of EMBL GEMs Desulfomicrobium baculatum DSM 4028, a genome-scale metabolic model of Desulfomicrobium baculatum DSM 4028: 6 reactions.
The model file names no subsystems; reactions are grouped by the subsystem or pathway that their identifiers have in BiGG, VMH, KEGG or MetaCyc, so a group may be only a fragment of its pathway.

1. FAO10
   ATP + 9 CoA + 7 FAD + 8 H2O + 8 NAD+ + Octadecenoate (n-C18:1) → 9 Acetyl-CoA + AMP + 7 FADH2 + 8 H+ + 8 NADH + Diphosphate  (cytosol)

2. FAO11
   ATP + 8 CoA + 6 FAD + 7 H2O + Hexadecenoate (n-C16:1) + 7 NAD+ → 8 Acetyl-CoA + AMP + 6 FADH2 + 7 H+ + 7 NADH + Diphosphate  (cytosol)

3. PLIPA1E160, EC 3.1.1.32
   H2O + Phosphatidylethanolamine (dihexadecanoyl, n-C16:0) → 2-Acyl-sn-glycero-3-phosphoethanolamine (n-C16:0) + H+ + Hexadecanoate (n-C16:0)  (cytosol)

4. Fatty acid oxidation (n-C16:0)
   ATP + 8 CoA + 7 FAD + 7 H2O + Hexadecanoate (n-C16:0) + 7 NAD+ → 8 Acetyl-CoA + AMP + 7 FADH2 + 7 H+ + 7 NADH + Diphosphate  (cytosol)

5. PLIPA1E180, EC 3.1.1.32
   H2O + Phosphatidylethanolamine (dioctadecanoyl, n-C18:0) → 2-Acyl-sn-glycero-3-phosphoethanolamine (n-C18:0) + H+ + Octadecanoate (n-C18:0)  (cytosol)

6. Fatty acid oxidation (octadecanoate)
   ATP + 9 CoA + 8 FAD + 8 H2O + 8 NAD+ + Octadecanoate (n-C18:0) → 9 Acetyl-CoA + AMP + 8 FADH2 + 8 H+ + 8 NADH + Diphosphate  (cytosol)

Subsystem: Fatty Acid Metabolism